L-isoleucine biosynthesis in Cuscuta campestris

Class: Amino-acid biosynthesis. Proteins placed by automatic annotation (unreviewed entries).

Sub-pathway: 2-oxobutanoate from L-threonine
Step 1 of 1: threonine ammonia-lyase (EC 4.3.1.19). Genes: CCAM_LOCUS478 (A0A484K940), CCAM_LOCUS16827 (A0A484LFD3), CCAM_LOCUS33509 (A0A484MS22), CCAM_LOCUS35599 (A0A484MY98)
  L-threonine = 2-oxobutanoate + NH4(+) [RHEA:22108]

Sub-pathway: L-isoleucine from 2-oxobutanoate
Step 1 of 4: acetolactate synthase (EC 2.2.1.6). Genes: CCAM_LOCUS2585 (A0A484KCY5), CCAM_LOCUS26485 (A0A484M830)
  2 pyruvate + H(+) = (2S)-2-acetolactate + CO2 [RHEA:25249]
Step 2 of 4: ketol-acid reductoisomerase (NADP(+)) (EC 1.1.1.86); ketol-acid reductoisomerase [NAD(P)(+)] (EC 1.1.1.383). Genes: CCAM_LOCUS917 (A0A484K054), CCAM_LOCUS6220 (A0A484KKJ1), CCAM_LOCUS29779 (A0A484MGC8)
  (2R)-2,3-dihydroxy-3-methylbutanoate + NADP(+) = (2S)-2-acetolactate + NADPH + H(+) [RHEA:22068]
  (2R,3R)-2,3-dihydroxy-3-methylpentanoate + NADP(+) = (S)-2-ethyl-2-hydroxy-3-oxobutanoate + NADPH + H(+) [RHEA:13493]
Step 3 of 4: dihydroxy-acid dehydratase (EC 4.2.1.9). Genes: CCAM_LOCUS34060 (A0A484MWV5)
  (2R)-2,3-dihydroxy-3-methylbutanoate = 3-methyl-2-oxobutanoate + H2O [RHEA:24809]
  (2R,3R)-2,3-dihydroxy-3-methylpentanoate = (S)-3-methyl-2-oxopentanoate + H2O [RHEA:27694]
Step 3 of 4: dihydroxy-acid dehydratase (EC 4.2.1.9). Genes: CCAM_LOCUS14180 (A0A484L849)
  (2R,3R)-2,3-dihydroxy-3-methylpentanoate = (S)-3-methyl-2-oxopentanoate + H2O [RHEA:27694]
  (2R)-2,3-dihydroxy-3-methylbutanoate = 3-methyl-2-oxobutanoate + H2O [RHEA:24809]

Not placed at a step:
Other members. Genes: CCAM_LOCUS17349 (A0A484LGK6), CCAM_LOCUS34601 (A0A484MV45), CCAM_LOCUS37338 (A0A484N3B8)
